Pathway: Nicotinate and nicotinamide metabolism - Thauera aromatica
KEGG pathway tak00760
Organism: Thauera aromatica (Prokaryotes > Bacteria > Betaproteobacteria > Thauera)
The steps and any description are KEGG's general ones. This genome's genes are matched to them by orthology.
Only part of this genome's gene assignments is listed here.
Class: Metabolism > Metabolism of cofactors and vitamins

## Reactions
Nicotinate D-ribonucleotide => Nicotinate D-ribonucleoside. Nicotinate D-ribonucleotide + H2O <=> Nicotinate D-ribonucleoside + Orthophosphate (R03346, EC 3.1.3.5). Catalysed by 5'/3'-nucleotidase: Tharo_1231.
NAD+ <=> NADP+. NADPH + NAD+ + H+ <=> NADP+ + NADH + H+ (R13176, EC 7.1.1.1). Catalysed by proton-translocating NAD(P)+ transhydrogenase subunit beta: Tharo_3056.
Nicotinamide D-ribonucleotide => Nicotinamide-beta-riboside. Nicotinamide D-ribonucleotide + H2O <=> Nicotinamide-beta-riboside + Orthophosphate (R02323, EC 3.1.3.5). Catalysed by 5'/3'-nucleotidase: Tharo_1231.
